Cellular respiration > tricarboxylic acid cycle > 2-oxoglutarate dehydrogenase complex > component E1
Chara braunii, MapMan bin assignment (PLAZA 5.0)

Identifier: 2.3.4.1
Parent bin: Cellular respiration > tricarboxylic acid cycle > 2-oxoglutarate dehydrogenase complex

Genes assigned to this bin (2):
- CBR_g23813
- CBR_g40492
